L-serine biosynthesis in Pseudomonas laurylsulfatiphila

Class: Amino-acid biosynthesis. Proteins placed by automatic annotation (unreviewed entries).

Sub-pathway: L-serine from 3-phospho-D-glycerate
Step 1 of 3: phosphoglycerate dehydrogenase (EC 1.1.1.95); 2-oxoglutarate reductase (EC 1.1.1.399). Genes: CD175_19600 (A0A2S6FHW0)
  (2R)-3-phosphoglycerate + NAD(+) = 3-phosphooxypyruvate + NADH + H(+) [RHEA:12641]
  (R)-2-hydroxyglutarate + NAD(+) = 2-oxoglutarate + NADH + H(+) [RHEA:49612]
Step 2 of 3: phosphoserine transaminase (EC 2.6.1.52). Genes: serC (CD175_10955, A0A2S6FLJ0)
  O-phospho-L-serine + 2-oxoglutarate = 3-phosphooxypyruvate + L-glutamate [RHEA:14329]
  4-(phosphooxy)-L-threonine + 2-oxoglutarate = (R)-3-hydroxy-2-oxo-4-phosphooxybutanoate + L-glutamate [RHEA:16573]
Step 3 of 3: phosphoserine phosphatase (EC 3.1.3.3). Genes: serB (CD175_29880, A0A2S6FD57)
  O-phospho-L-serine + H2O = L-serine + phosphate [RHEA:21208]
  O-phospho-D-serine + H2O = D-serine + phosphate [RHEA:24873]
